L-threonine degradation via oxydo-reductase pathway in Paracellulophaga baltica

Class: Amino-acid degradation. Proteins placed by automatic annotation (unreviewed entries).

Sub-pathway: glycine from L-threonine
Step 2 of 2: glycine C-acetyltransferase (EC 2.3.1.29). Genes: kbl (SAMN04487992_103124, A0A1G7F9M4)
  glycine + acetyl-CoA = (2S)-2-amino-3-oxobutanoate + CoA [RHEA:20736]
